# Vesicle trafficking > ER export trafficking > Coat protein II (COPII) coatomer machinery > coat protein complex > scaffolding component Sec31

Organism: Brassica rapa
Source: MapMan bin assignment (PLAZA 5.0)

Genes assigned to this bin (4):
BraA07t30269Z, BraA08t34951Z, BraA09t40920Z, BraA09t40921Z

Identifier: 22.1.1.1.2
Parent bin: Vesicle trafficking > ER export trafficking > Coat protein II (COPII) coatomer machinery > coat protein complex
